Organism: Brucella microti CCM 4915. Proteins placed by automatic annotation (unreviewed entries).

Sub-pathway: isopentenyl diphosphate from 1-deoxy-D-xylulose 5-phosphate
Step 3 of 6: 4-(cytidine 5'-diphospho)-2-C-methyl-D-erythritol kinase (EC 2.7.1.148). Genes: ispE (BMI_I398, C7LG92)
  4-CDP-2-C-methyl-D-erythritol + ATP = 4-CDP-2-C-methyl-D-erythritol 2-phosphate + ADP + H(+) [RHEA:18437]
Step 4 of 6: 2-C-methyl-D-erythritol 2,4-cyclodiphosphate synthase (EC 4.6.1.12); 2-C-methyl-D-erythritol 4-phosphate cytidylyltransferase (EC 2.7.7.60). Genes: ispDF (BMI_I1132, C7LC73)
  4-CDP-2-C-methyl-D-erythritol 2-phosphate = 2-C-methyl-D-erythritol 2,4-cyclic diphosphate + CMP [RHEA:23864]
  2-C-methyl-D-erythritol 4-phosphate + CTP + H(+) = 4-CDP-2-C-methyl-D-erythritol + diphosphate [RHEA:13429]
Step 5 of 6: (E)-4-hydroxy-3-methylbut-2-enyl-diphosphate synthase (flavodoxin) (EC 1.17.7.3). Genes: ispG (BMI_I1796, C7LE11)
  (2E)-4-hydroxy-3-methylbut-2-enyl diphosphate + oxidized [flavodoxin] + H2O + 2 H(+) = 2-C-methyl-D-erythritol 2,4-cyclic diphosphate + reduced [flavodoxin] [RHEA:43604]
Step 6 of 6: 4-hydroxy-3-methylbut-2-enyl diphosphate reductase (EC 1.17.7.4). Genes: lytB (BMI_I477, C7LGH0)
  isopentenyl diphosphate + 2 oxidized [2Fe-2S]-[ferredoxin] + H2O = (2E)-4-hydroxy-3-methylbut-2-enyl diphosphate + 2 reduced [2Fe-2S]-[ferredoxin] + 2 H(+) [RHEA:24488]
  dimethylallyl diphosphate + 2 oxidized [2Fe-2S]-[ferredoxin] + H2O = (2E)-4-hydroxy-3-methylbut-2-enyl diphosphate + 2 reduced [2Fe-2S]-[ferredoxin] + 2 H(+) [RHEA:24825]

Pathway: isopentenyl diphosphate biosynthesis via DXP pathway (isoprenoid biosynthesis) in Brucella microti CCM 4915.
